Organism: Zostera marina
Source: MapMan bin assignment (PLAZA 5.0)

Genes assigned to this bin (22):
Zosma01g12570, Zosma01g14610, Zosma01g21120, Zosma01g30370, Zosma01g30380, Zosma02g02850, Zosma03g09460, Zosma04g06610, Zosma04g12170, Zosma04g12410, Zosma04g12480, Zosma04g12500, Zosma04g12510, Zosma04g12580, Zosma04g22720, Zosma04g26540, Zosma05g06730, Zosma05g18800, Zosma05g18880, Zosma05g19430, Zosma05g26360, Zosma06g01370

MapMan bin: RNA biosynthesis > transcriptional regulation > transcription factor (PLATZ)
Identifier: 15.5.41
Parent bin: RNA biosynthesis > transcriptional regulation
